Aeromonas_bestiarum_S6_bc6_testmultiplegenomes (TheMEMOLab/SalmonMicrobialGenomeAtlas_SMGA): Biotin metabolism
Organism: Aeromonas bestiarum
6 reactions and 5 genes.
The model file names no subsystems; reactions are grouped by the subsystem or pathway that their identifiers have in BiGG, VMH, KEGG or MetaCyc, so a group may be only a fragment of its pathway.

1. biotin CoA ligase AMP forming, EC 6.2.1.11, 6.3.4.10, 6.3.4.11
   ATP + Biotin → Diphosphate + Biotinyl 5 AMP  (cytosol)
   Genes: Aeromonas_bestiarum_S6_bc6__testmultiplegenomes.RAST.CDS.3362

2. Biotinyl 5 AMP apo carboxylase ligase AMP forming, EC 6.3.4.10, 6.3.4.11, 6.3.4.15
   Biotinyl 5 AMP + Apocarboxylase (Lys residue) ⇌ H+ + AMP + Holocarboxylase (biotin covalent bound to Lys residue of apoC)  (cytosol)
   Genes: Aeromonas_bestiarum_S6_bc6__testmultiplegenomes.RAST.CDS.3362

3. 6 Carboxyhexanoyl CoA L alanine C carboxyhexanoyltransferase decarboxylating, EC 2.3.1.47
   H+ + L-Alanine + Pimeloyl-CoA → CO2 + Coenzyme A + 8-Amino-7-oxononanoate  (cytosol)
   Genes: Aeromonas_bestiarum_S6_bc6__testmultiplegenomes.RAST.CDS.2204

4. S Adenosyl L methionine 8 amino 7 oxononanoate aminotransferase, EC 2.6.1.62
   S-Adenosyl-L-methionine + 8-Amino-7-oxononanoate ⇌ S-Adenosyl-4-methylthio-2-oxobutanoate + 7,8-Diaminononanoate  (cytosol)
   Genes: Aeromonas_bestiarum_S6_bc6__testmultiplegenomes.RAST.CDS.2206

5. 7 8 Diaminononanoate carbon dioxide cyclo ligase, EC 6.3.3.3
   ATP + CO2 + 7,8-Diaminononanoate → 3 H+ + ADP + Phosphate + Dethiobiotin  (cytosol)
   Genes: Aeromonas_bestiarum_S6_bc6__testmultiplegenomes.RAST.CDS.2202

6. pimelyl acyl carrier protein methyl ester hydrolase, EC 3.1.1.85
   H2O + O-[S-(6-methoxycarbonylhexanoyl)pantetheine-4'-phosphoryl]-L-serine(1-) residue ⇌ Methanol + 7-Hydroxy-7-oxoheptanoyl-[acyl-carrier protein]  (cytosol)
   Genes: Aeromonas_bestiarum_S6_bc6__testmultiplegenomes.RAST.CDS.3870